2509433.3 (emmamglass/ProbioticsAndWomensHealth): Fatty Acid Degradation
Organism: Senegalimassilia faecalis
6 reactions and 6 genes.
The model file names no subsystems; reactions are grouped by the subsystem or pathway that their identifiers have in BiGG, VMH, KEGG or MetaCyc, so a group may be only a fragment of its pathway.
The model names genes by KEGG entries, such as salr:FQU85_01460. These are probably homologs, not this organism's own genes.

1. Butanoyl-CoA:oxygen 2-oxidoreductase, EC 1.3.3.6, 1.3.8.1, 1.3.99.-
   Butyryl-CoA + FAD <=> Crotonyl-CoA + FADH2  (cytosol)
   Genes: salr:FQU85_01460 or haln:B4589_006335 or aeq:AEQU_0943 or ctc:CTC_01387

2. Probable Enoyl-Coa Hydratase/Isomerase, EC 4.2.1.-, 4.2.1.17, 4.2.1.55
   H2O + Crotonyl-CoA <=> (S)-3-Hydroxybutyryl-CoA  (cytosol)
   Genes: mphl:MPHLCCUG_01533

3. Long-Chain-3-Hydroxyacyl-Coa Dehydrogenase, EC 1.1.1.211, 1.1.1.35
   (S)-3-Hydroxybutyryl-CoA + NAD <=> Acetoacetyl-CoA + NADH + H+  (cytosol)
   Genes: msi:Msm_0965

4. Lauroyl-CoA:(acceptor) 2,3-oxidoreductase, EC 1.3.3.6, 1.3.99.-, 1.3.99.13
   (2E)-Dodecenoyl-CoA + FADH2 => Lauroyl-CoA + FAD  (cytosol)
   Genes: salr:FQU85_01460 or haln:B4589_006335 or aeq:AEQU_0943

5. Octanoyl-CoA:oxygen 2-oxidoreductase, EC 1.3.3.6, 1.3.99.-, 1.3.99.13
   (2E)-Octenoyl-CoA + FADH2 => Octanoyl-CoA + FAD  (cytosol)
   Genes: salr:FQU85_01460 or haln:B4589_006335 or aeq:AEQU_0943

6. Decanoyl-CoA:(acceptor) 2,3-oxidoreductase, EC 1.3.3.6, 1.3.99.-, 1.3.99.13
   (2E)-Decenoyl-CoA + FADH2 => Decanoyl-CoA + FAD  (cytosol)
   Genes: salr:FQU85_01460 or haln:B4589_006335 or aeq:AEQU_0943